One subsystem of Model Exported from COBRA Toolbox (emilpaulitz/PCM), a genome-scale metabolic model of Adiantum capillus-veneris: 4 reactions and 7 genes.

1. GCEA kinase, EC 2.7.1.31
   Adenosine 5-triphosphate + Glycerate => Adenosine 5-diphosphate + H+, proton + 3-Phosphoglycerate  (chloroplast)
   KEGG R01514

2. RuBisCO, EC 4.1.1.39
   O2, oxygen + Ribulose 1,5-bisphosphate + 3 rubisco carboxylation/oxygenation constraint => 2 H+, proton + 3-Phosphoglycerate + 2-Phosphoglycolate  (chloroplast)
   Genes: ((lcl_JABFUD020000001.1_prot_KAI5084060.1_279 or rbcL_GeneID:807346_ribulose) and At1g67090) or ((lcl_JABFUD020000001.1_prot_KAI5084060.1_279 or rbcL_GeneID:807346_ribulose) and At5g38410) or ((lcl_JABFUD020000001.1_prot_KAI5084060.1_279 or rbcL_GeneID:807346_ribulose) and At5g38420) or ((lcl_JABFUD020000001.1_prot_KAI5084060.1_279 or rbcL_GeneID:807346_ribulose) and At5g38430)
   KEGG R03140

3. 2-phosphoglycolate phosphohydrolase, EC 3.1.3.18
   H2O, water + 2-Phosphoglycolate => Orthophosphate + Glycolate  (chloroplast)
   Genes: lcl_JABFUD020000002.1_prot_KAI5083388.1_964

4. D-glycerate:NAD+ 2-oxidoreductase, EC 1.1.1.26, 1.1.1.29, 1.1.1.81
   NAD+ + Glycerate <=> NADH + Hydroxypyruvate  (chloroplast)
   Note: Imported from aragem model, gpr from Uniprot

Subsystem: MetaCyc:photorespiration I